Thiamine diphosphate biosynthesis in Rhodocytophaga rosea

Class: Cofactor biosynthesis. Proteins placed by automatic annotation (unreviewed entries).

Sub-pathway: thiamine diphosphate from thiamine phosphate
Step 1 of 1: thiamine-phosphate kinase (EC 2.7.4.16). Genes: thiL (GXP67_22695, A0A6C0GNP3)
  thiamine phosphate + ATP = thiamine diphosphate + ADP [RHEA:15913]
